One subsystem of ecModel_batch_curated (Yeast-Species-GEMs, ec_Saccharomyces_eubayanus_GEM), a genome-scale metabolic model of Saccharomyces eubayanus: 39 reactions and 18 genes.

1. aldehyde dehydrogenase (acetylaldehyde, NAD), EC 1.2.1.5
   acetaldehyde + H2O + NAD => acetate + 2 H+ + NADH  (mitochondrion)
   Genes: A0A0L8R9Z8_SACEU or A0A0L8RBL6_SACEU or A0A0L8RKK9_SACEU

2. aldehyde dehydrogenase (acetylaldehyde, NADP), EC 1.2.1.5
   acetaldehyde + H2O + NADP(+) => acetate + 2 H+ + NADPH  (mitochondrion)
   Genes: A0A0L8R9Z8_SACEU or A0A0L8RBL6_SACEU or A0A0L8RKK9_SACEU

3. aldehyde dehydrogenase (indole-3-acetaldehyde, NAD), EC 1.2.1.5
   H2O + indol-3-ylacetaldehyde + NAD => 2 H+ + indole-3-acetate + NADH  (mitochondrion)
   Genes: A0A0L8R9Z8_SACEU or A0A0L8RBL6_SACEU or A0A0L8RKK9_SACEU

4. aldehyde dehydrogenase (indole-3-acetaldehyde, NADP), EC 1.2.1.5
   H2O + indol-3-ylacetaldehyde + NADP(+) => 2 H+ + indole-3-acetate + NADPH  (mitochondrion)
   Genes: A0A0L8R9Z8_SACEU or A0A0L8RBL6_SACEU or A0A0L8RKK9_SACEU

5. Aminobutyraldehyde dehydrogenase, EC 1.2.1.5
   4-aminobutanal + H2O + NAD => gamma-aminobutyrate + 2 H+ + NADH  (mitochondrion)
   Genes: A0A0L8R9Z8_SACEU or A0A0L8RBL6_SACEU or A0A0L8RKK9_SACEU

6. cytosine deaminase, EC 3.5.4.1
   cytosine + H+ + H2O => ammonium + uracil  (cytoplasm)
   Genes: A0A0L8RAZ4_SACEU

7. poylamine oxidase, EC 1.5.3.17
   H2O + N(1)-acetylspermine + oxygen => 3-aminopropanal + hydrogen peroxide + N(1)-acetylspermidine  (cytoplasm)
   Genes: A0A0L8RD34_SACEU

8. polyamine oxidase, EC 1.5.3.17
   H2O + N(1)-acetylspermidine + oxygen => 3-aminopropanal + hydrogen peroxide + N-acetylputrescine  (cytoplasm)
   Genes: A0A0L8RD34_SACEU

9. adenosylmethionine decarboxylase (No1)
   H+ + S-adenosyl-L-methionine + 0.0001634 prot_A0A0L8RI30 => CO2 + S-adenosylmethioninamine  (cytoplasm)
   Genes: A0A0L8RI30_SACEU

10. spermidine synthase, EC 2.5.1.16
   putrescine + S-adenosylmethioninamine => 5'-S-methyl-5'-thioadenosine + H+ + spermidine  (cytoplasm)
   Genes: A0A0L8RAD0_SACEU

11. spermine synthase, EC 2.5.1.22
   S-adenosylmethioninamine + spermidine => 5'-S-methyl-5'-thioadenosine + H+ + spermine  (cytoplasm)
   Genes: A0A0L8REJ3_SACEU

12. poylamine oxidase, EC 1.5.3.17
   H2O + oxygen + spermine => 3-aminopropanal + hydrogen peroxide + spermidine  (cytoplasm)
   Genes: A0A0L8RD34_SACEU

13. arginase (No1)
   H2O + L-arginine + 5.1728e-07 prot_A0A0L8R9T4 => ornithine + urea  (cytoplasm)
   Genes: A0A0L8R9T4_SACEU

14. ornithine decarboxylase, EC 4.1.1.17
   H+ + ornithine => CO2 + putrescine  (cytoplasm)
   Genes: A0A0L8RFL3_SACEU

15. ornithine transaminase (No1)
   2-oxoglutarate + ornithine + 6.4599e-05 prot_A0A0L8RFD2 => L-glutamate + L-glutamic 5-semialdehyde  (cytoplasm)
   Genes: A0A0L8RFD2_SACEU

16. glutamate 5-kinase, EC 2.7.2.11
   ATP + L-glutamate => ADP + L-gamma-glutamyl phosphate  (cytoplasm)
   Genes: A0A0L8RHX0_SACEU or A0A0L8RNW2_SACEU

17. glutamate-5-semialdehyde dehydrogenase, EC 1.2.1.41
   H+ + L-gamma-glutamyl phosphate + NADPH => L-glutamic 5-semialdehyde + NADP(+) + phosphate  (cytoplasm)
   Genes: A0A0L8RBH3_SACEU

18. aldehyde dehydrogenase (acetaldehyde, NADP), EC 1.2.1.4
   acetaldehyde + H2O + NADP(+) => acetate + 2 H+ + NADPH  (cytoplasm)
   Genes: A0A0L8R9Z8_SACEU or A0A0L8RBL6_SACEU or A0A0L8RKK9_SACEU

19. aldehyde dehydrogenase (indole-3-acetaldehyde, NADP), EC 1.2.1.4
   H2O + indol-3-ylacetaldehyde + NADP(+) => 2 H+ + indole-3-acetate + NADPH  (cytoplasm)
   Genes: A0A0L8R9Z8_SACEU or A0A0L8RBL6_SACEU or A0A0L8RKK9_SACEU

20. aspartate transaminase (reversible) (arm)
   L-glutamate + oxaloacetate => pmet_r_0216_REV  (cytoplasm)
   Genes: A0A0L8REV9_SACEU or A0A0L8RFL6_SACEU

21. aspartate transaminase (reversible) (No1)
   4.8393e-07 prot_A0A0L8REV9 + pmet_r_0216_REV => 2-oxoglutarate + L-aspartate  (cytoplasm)
   Genes: A0A0L8REV9_SACEU

22. aspartate transaminase (arm)
   2-oxoglutarate + L-aspartate => pmet_r_0216  (cytoplasm)
   Genes: A0A0L8REV9_SACEU or A0A0L8RFL6_SACEU

23. aspartate transaminase (No1)
   pmet_r_0216 + 8.6266e-07 prot_A0A0L8REV9 => L-glutamate + oxaloacetate  (cytoplasm)
   Genes: A0A0L8REV9_SACEU

24. aspartate transaminase (No2)
   pmet_r_0216 + 8.6266e-07 prot_A0A0L8RFL6 => L-glutamate + oxaloacetate  (cytoplasm)
   Genes: A0A0L8RFL6_SACEU

25. L-erythro-4-hydroxyglutamate:2-oxoglutarate aminotransferase (No1)
   2-oxoglutarate + erythro-4-hydroxy-L-glutamic acid + 8.6266e-07 prot_A0A0L8REV9 => 4-hydroxy-2-oxoglutarate + L-glutamate  (cytoplasm)
   Genes: A0A0L8REV9_SACEU

26. aspartate transaminase (reversible) (No2)
   4.8393e-07 prot_A0A0L8RFL6 + pmet_r_0216_REV => 2-oxoglutarate + L-aspartate  (cytoplasm)
   Genes: A0A0L8RFL6_SACEU

27. proline oxidase (NAD) (No1)
   FAD [mitochondrion] + L-proline [mitochondrion] + 0.00015319 prot_A0A0L8REI8 [cytoplasm] => 1-pyrroline-5-carboxylate [mitochondrion] + FADH2 [mitochondrion]
   Genes: A0A0L8REI8_SACEU

28. 1-pyrroline-5-carboxylate dehydrogenase, EC 1.2.1.88
   1-pyrroline-5-carboxylate + 2 H2O + NAD => H+ + L-glutamate + NADH  (mitochondrion)
   Genes: A0A0L8RIU4_SACEU

29. 1-pyrroline-5-carboxylate dehydrogenase (reversible), EC 1.2.1.88
   H+ + L-glutamate + NADH => 1-pyrroline-5-carboxylate + 2 H2O + NAD  (mitochondrion)
   Genes: A0A0L8RIU4_SACEU

30. aspartate transaminase (No1)
   L-glutamate [mitochondrion] + oxaloacetate [mitochondrion] + 4.8393e-07 prot_A0A0L8RFL6 [cytoplasm] => 2-oxoglutarate [mitochondrion] + L-aspartate [mitochondrion]
   Genes: A0A0L8RFL6_SACEU

31. L-erythro-4-hydroxyglutamate:2-oxoglutarate aminotransferase (No1)
   2-oxoglutarate [mitochondrion] + erythro-4-hydroxy-L-glutamic acid [mitochondrion] + 8.6266e-07 prot_A0A0L8RFL6 [cytoplasm] => 4-hydroxy-2-oxoglutarate [mitochondrion] + L-glutamate [mitochondrion]
   Genes: A0A0L8RFL6_SACEU

32. L-1-pyrroline-3-hydroxy-5-carboxylate dehydrogenase, EC 1.2.1.88
   1-pyrroline-3-hydroxy-5-carboxylic acid + 2 H2O + NAD => erythro-4-hydroxy-L-glutamic acid + H+ + NADH  (mitochondrion)
   Genes: A0A0L8RIU4_SACEU

33. L-1-pyrroline-3-hydroxy-5-carboxylate dehydrogenase (reversible), EC 1.2.1.88
   erythro-4-hydroxy-L-glutamic acid + H+ + NADH => 1-pyrroline-3-hydroxy-5-carboxylic acid + 2 H2O + NAD  (mitochondrion)
   Genes: A0A0L8RIU4_SACEU

34. L-4-hydroxyglutamate semialdehyde dehydrogenase (reversible), EC 1.2.1.88
   erythro-4-hydroxy-L-glutamic acid + 2 H+ + NADH => H2O + L-4-hydroxyglutamic semialdehyde + NAD  (mitochondrion)
   Genes: A0A0L8RIU4_SACEU

35. L-4-hydroxyglutamate semialdehyde dehydrogenase, EC 1.2.1.88
   H2O + L-4-hydroxyglutamic semialdehyde + NAD => erythro-4-hydroxy-L-glutamic acid + 2 H+ + NADH  (mitochondrion)
   Genes: A0A0L8RIU4_SACEU

36. aspartate transaminase (No1)
   2-oxoglutarate [peroxisome] + L-aspartate [peroxisome] + 8.6266e-07 prot_A0A0L8REV9 [cytoplasm] => L-glutamate [peroxisome] + oxaloacetate [peroxisome]
   Genes: A0A0L8REV9_SACEU

37. tyrosine transaminase (No1)
   3-(4-hydroxyphenyl)pyruvate [peroxisome] + L-glutamate [peroxisome] + 1.9841e-05 prot_A0A0L8REV9 [cytoplasm] => 2-oxoglutarate [peroxisome] + L-tyrosine [peroxisome]
   Genes: A0A0L8REV9_SACEU

38. L-erythro-4-hydroxyglutamate:2-oxoglutarate aminotransferase (No1)
   2-oxoglutarate [peroxisome] + erythro-4-hydroxy-L-glutamic acid [peroxisome] + 8.6266e-07 prot_A0A0L8REV9 [cytoplasm] => 4-hydroxy-2-oxoglutarate [peroxisome] + L-glutamate [peroxisome]
   Genes: A0A0L8REV9_SACEU

39. aspartate transaminase (reversible) (No1)
   L-glutamate [peroxisome] + oxaloacetate [peroxisome] + 4.8393e-07 prot_A0A0L8REV9 [cytoplasm] => 2-oxoglutarate [peroxisome] + L-aspartate [peroxisome]
   Genes: A0A0L8REV9_SACEU

Subsystem: Arginine and proline metabolism